Organism: Formicincola oecophyllae. Proteins placed by automatic annotation (unreviewed entries).

Sub-pathway: dUMP from dCTP (dUTP route)
Step 1 of 2: dCTP deaminase (EC 3.5.4.13). Genes: dcd (E3E12_02790, A0A4Y6UA21)
  dCTP + H2O + H(+) = dUTP + NH4(+) [RHEA:22680]
Step 2 of 2: dUTP diphosphatase (EC 3.6.1.23). Genes: dut (E3E12_08560, A0A4Y6UC54)
  dUTP + H2O = dUMP + diphosphate + H(+) [RHEA:10248]

Pathway: dUMP biosynthesis (pyrimidine metabolism) in Formicincola oecophyllae.
